# Redox homeostasis > thiol-based redox regulation > thioredoxin activities > nucleoredoxin

Organism: Chenopodium quinoa
Source: MapMan bin assignment (PLAZA 5.0)

Genes assigned to this bin (9):
AUR62005390 AUR62036702 AUR62043830 LOC110694169 LOC110694171 LOC110696274 LOC110708756 LOC110710465 LOC110721679

Identifier: 10.4.3.8
Parent bin: Redox homeostasis > thiol-based redox regulation > thioredoxin activities
